Phenylalanine, tyrosine and tryptophan biosynthesis - Ktedonosporobacter rubrisoli
KEGG pathway kbs00400
Organism: Ktedonosporobacter rubrisoli (Prokaryotes > Bacteria > Chloroflexota > Ktedonosporobacter)
Projected from a reference pathway through KEGG orthologs, so not all of it need apply to this organism.
Class: Metabolism > Amino acid metabolism

Tryptophan biosynthesis, chorismate => tryptophan (module M00023, complete in this genome)
1. Chorismate => Anthranilate. Chorismate + Ammonia <=> Anthranilate + Pyruvate + H2O (R00985, EC 4.1.3.27). Catalysed by anthranilate synthase component I: trpE (EPA93_18025); anthranilate synthase component II: EPA93_18030. Alternatively: Chorismate + L-Glutamine <=> Anthranilate + Pyruvate + L-Glutamate (R00986, EC 4.1.3.27). Catalysed by anthranilate synthase component I: trpE; anthranilate synthase component II: EPA93_18030.
2. Anthranilate <=> N-(5-Phospho-D-ribosyl)anthranilate. N-(5-Phospho-D-ribosyl)anthranilate + Diphosphate <=> Anthranilate + 5-Phospho-alpha-D-ribose 1-diphosphate (R01073, EC 2.4.2.18). Catalysed by anthranilate phosphoribosyltransferase: trpD (EPA93_18035).
3. N-(5-Phospho-D-ribosyl)anthranilate <=> 1-(2-Carboxyphenylamino)-1-deoxy-D-ribulose 5-phosphate (R03509, EC 5.3.1.24). Catalysed by indole-3-glycerol phosphate synthase / phosphoribosylanthranilate isomerase: trpF (EPA93_18040).
4. 1-(2-Carboxyphenylamino)-1-deoxy-D-ribulose 5-phosphate <=> Indoleglycerol phosphate. 1-(2-Carboxyphenylamino)-1-deoxy-D-ribulose 5-phosphate <=> Indoleglycerol phosphate + CO2 + H2O (R03508, EC 4.1.1.48). Catalysed by indole-3-glycerol phosphate synthase / phosphoribosylanthranilate isomerase: trpF.
5. Indoleglycerol phosphate <=> L-Tryptophan. L-Serine + Indoleglycerol phosphate <=> L-Tryptophan + D-Glyceraldehyde 3-phosphate + H2O (R02722, EC 4.2.1.20). Catalysed by tryptophan synthase alpha chain: EPA93_18055; tryptophan synthase beta chain: trpB (EPA93_18045); tryptophan synthase beta chain: EPA93_43745.

Shikimate pathway, phosphoenolpyruvate + erythrose-4P => chorismate (module M00022, partly present)
1. Phosphoenolpyruvate + D-Erythrose 4-phosphate => 2-Dehydro-3-deoxy-D-arabino-heptonate 7-phosphate. Phosphoenolpyruvate + D-Erythrose 4-phosphate + H2O <=> 2-Dehydro-3-deoxy-D-arabino-heptonate 7-phosphate + Orthophosphate (R01826, EC 2.5.1.54). Catalysed by 3-deoxy-7-phosphoheptulonate synthase: aroF (EPA93_35890), aroF (EPA93_18095).
2. 2-Dehydro-3-deoxy-D-arabino-heptonate 7-phosphate => 3-Dehydroquinate. 2-Dehydro-3-deoxy-D-arabino-heptonate 7-phosphate <=> 3-Dehydroquinate + Orthophosphate (R03083, EC 4.2.3.4). Catalysed by 3-dehydroquinate synthase: EPA93_23455; shikimate kinase / 3-dehydroquinate synthase: EPA93_21360.
3. 3-Dehydroquinate <=> 3-Dehydroshikimate. 3-Dehydroquinate <=> 3-Dehydroshikimate + H2O (R03084, EC 4.2.1.10). Catalysed by 3-dehydroquinate dehydratase II: aroQ (EPA93_21355).
4. 3-Dehydroshikimate <=> Shikimate. Reaction R02413. No gene is listed for this step.
5. Shikimate => Shikimate 3-phosphate. ATP + Shikimate <=> ADP + Shikimate 3-phosphate (R02412, EC 2.7.1.71). Catalysed by shikimate kinase / 3-dehydroquinate synthase: EPA93_21360.
6. Shikimate 3-phosphate <=> 5-O-(1-Carboxyvinyl)-3-phosphoshikimate. Phosphoenolpyruvate + Shikimate 3-phosphate <=> Orthophosphate + 5-O-(1-Carboxyvinyl)-3-phosphoshikimate (R03460, EC 2.5.1.19). Catalysed by 3-phosphoshikimate 1-carboxyvinyltransferase: aroA (EPA93_41080).
7. 5-O-(1-Carboxyvinyl)-3-phosphoshikimate => Chorismate. 5-O-(1-Carboxyvinyl)-3-phosphoshikimate <=> Chorismate + Orthophosphate (R01714, EC 4.2.3.5). Catalysed by chorismate synthase: EPA93_28135.

Tyrosine biosynthesis, chorismate => HPP => tyrosine (module M00025, partly present)
1. Chorismate <=> Prephenate (R01715, EC 5.4.99.5). Catalysed by chorismate mutase: aroH (EPA93_18090).
2. Prephenate <=> 3-(4-Hydroxyphenyl)pyruvate. Prephenate + NAD+ <=> 3-(4-Hydroxyphenyl)pyruvate + CO2 + NADH + H+ (R01728, EC 1.3.1.12). Catalysed by prephenate dehydrogenase: EPA93_20445.
3. 3-(4-Hydroxyphenyl)pyruvate <=> L-Tyrosine. L-Tyrosine + 2-Oxoglutarate <=> 3-(4-Hydroxyphenyl)pyruvate + L-Glutamate (R00734, EC 2.6.1.1, 2.6.1.9). Catalysed by aspartate aminotransferase: EPA93_45810, EPA93_31465; histidinol-phosphate aminotransferase: hisC (EPA93_16880).

Further reactions
* Phenylpyruvate <=> L-Phenylalanine. L-Phenylalanine + 2-Oxoglutarate <=> Phenylpyruvate + L-Glutamate (R00694, EC 2.6.1.1, 2.6.1.9). Catalysed by aspartate aminotransferase: EPA93_45810, EPA93_31465; histidinol-phosphate aminotransferase: hisC.
* Indoleglycerol phosphate <=> Indole. Indoleglycerol phosphate <=> Indole + D-Glyceraldehyde 3-phosphate (R02340, EC 4.2.1.20). Catalysed by tryptophan synthase alpha chain: EPA93_18055; tryptophan synthase beta chain: trpB; tryptophan synthase beta chain: EPA93_43745.
* Indole => L-Tryptophan. L-Serine + Indole <=> L-Tryptophan + H2O (R00674, EC 4.2.1.20). Catalysed by tryptophan synthase alpha chain: EPA93_18055; tryptophan synthase beta chain: trpB; tryptophan synthase beta chain: EPA93_43745.

Modules complete in this genome
* Tryptophan biosynthesis, chorismate => tryptophan (M00023)
